Organism: Brassica napus
Source: MapMan bin assignment (PLAZA 5.0)

Genes assigned to this bin (4):
A02p38220, C07p39950, C02p57460, A06p38290

MapMan bin: RNA biosynthesis > RNA polymerase III-dependent transcription > TFIIIf transcription factor heterodimer > small subunit
Identifier: 15.4.6.1
Parent bin: RNA biosynthesis > RNA polymerase III-dependent transcription > TFIIIf transcription factor heterodimer
